# Aradu.30PYG targets

Organism: Arachis duranensis
Source: PlantRegMap
Method: promoter motif matches that lie in conserved elements or pass the FunTFBS conservation filter

Targets with a functional binding site (FunTFBS) (6):
Aradu.1420H, Aradu.6EF8P, Aradu.D97YJ, Aradu.JQ37E, Aradu.JT3Z0, Aradu.S3HBK

Targets with a motif in a conserved element (36):
Aradu.CE698, Aradu.926CB, Aradu.G32SA, Aradu.CK6H7, Aradu.FU8JR, Aradu.6M57D, Aradu.D6SVB, Aradu.PKQ6L, Aradu.GU6SK, Aradu.U6UTS, Aradu.L21BF, Aradu.4N3MS, Aradu.2IJ75, Aradu.41GP2, Aradu.6JU5H, Aradu.G7IXU, Aradu.Q14EI, Aradu.U723S, Aradu.1V9BS, Aradu.ETT8A, Aradu.7ZS3B, Aradu.X7TVV, Aradu.Y6Q3B, Aradu.F5TUU, Aradu.JP9DW,
Aradu.KM9ZA, Aradu.90UW6, Aradu.YI81U, Aradu.07Q2M, Aradu.43TLZ, Aradu.95D13, Aradu.3L6XU, Aradu.IMK3L, Aradu.6Y02P, Aradu.UA393, Aradu.PYK17
